Organism: Halalkalibaculum roseum. Proteins placed by automatic annotation (unreviewed entries).

Sub-pathway: UDP-alpha-D-glucuronate from UDP-alpha-D-glucose
Step 1 of 1: UDP-glucose 6-dehydrogenase (EC 1.1.1.22). Genes: G3570_07365 (A0A6M1T368)
  UDP-alpha-D-glucose + 2 NAD(+) + H2O = UDP-alpha-D-glucuronate + 2 NADH + 3 H(+) [RHEA:23596]

Pathway: UDP-alpha-D-glucuronate biosynthesis (nucleotide-sugar biosynthesis) in Halalkalibaculum roseum.
